A KEGG organism pathway
Organism: Leptotrichia wadei (Prokaryotes > Bacteria > Fusobacteriota > Leptotrichia)
The steps and any description are KEGG's general ones. This genome's genes are matched to them by orthology.
Only part of this genome's gene assignments is listed here.

Genes
* secA (JCM16777_1445): preprotein translocase subunit SecA [K03070; EC 7.4.2.8]
* secD (JCM16777_1674): preprotein translocase subunit SecD [K03072]
* secF (JCM16777_1673): preprotein translocase subunit SecF [K03074]
* secG (JCM16777_0230): preprotein translocase subunit SecG [K03075]
* secY (JCM16777_1983): preprotein translocase subunit SecY [K03076]
* JCM16777_1121: signal peptidase I [K03100; EC 3.4.21.89]
* JCM16777_0369: lipoprotein signal peptidase [K03101; EC 3.4.23.36]
* JCM16777_0070: signal recognition particle protein [K03106; EC 3.6.5.4]
* ftsY (JCM16777_0180): fused signal recognition particle receptor [K03110]
* JCM16777_2167: hypothetical protein [K03217]

The pathway described above: Protein export - Leptotrichia wadei
KEGG pathway lwd03060
Class: Genetic Information Processing > Folding, sorting and degradation

The protein export is the active transport of proteins from the cytoplasm to the exterior of the cell, or to the periplasmic compartment in Gram-negative bacteria. The sec dependent pathway is the general protein export system that transports newly synthesized proteins into or across the cell membrane. The translocation channel is formed from a conserved trimeric membrane protein complex, called the Sec61/SecY complex. The twin-arginine translocation (Tat) pathway is another protein transport system that transports folded proteins in bacteria, archaea, and chloroplasts. Many Tat systems comprise three functionally different membrane proteins, TatA, TatB, and TatC, but TatA and TatE seem to have overlapping functions, with TatA having by far the more important role.
